One subsystem of AGORA2 Corynebacterium provencense DSM 101074, a genome-scale metabolic model of Corynebacterium provencense DSM 101074, version 2.01: 114 reactions and 102 genes.

1. 1,2 diacylglycerol transport (extracellular to cytoplasm, n-C18:0)
   1,2-Diacyl-sn-glycerol (dioctadecanoyl, n-C18:0) [extracellular space] → 1,2-Diacyl-sn-glycerol (dioctadecanoyl, n-C18:0) [cytosol]

2. 4-Hydroxybenzoate transport via proton symport
   4-hydroxybenzoate [extracellular space] + H+ [extracellular space] ⇌ 4-hydroxybenzoate [cytosol] + H+ [cytosol]
   MetaNetX MNXR5264

3. Acetaldehyde Reversible Transport
   Acetaldehyde [extracellular space] ⇌ Acetaldehyde [cytosol]
   MetaNetX MNXR95212

4. N-Acetyl-D-glucosamine transport via PEP:Pyr PTS, EC 2.7.1.69
   N-acetyl-D-glucosamine [extracellular space] + Phosphoenolpyruvate [cytosol] → N-acetyl-D-glucosamine 6-phosphate(2-) [cytosol] + Pyruvate [cytosol]
   Genes: BN3906_RS00230
   MetaNetX MNXR81468

5. acetate transporter
   Acetate [extracellular space] ⇌ Acetate [cytosol]

6. Adenosylcobalamin transport via ABC system
   Adenosylcobalamin [extracellular space] + ATP [cytosol] + H2O [cytosol] → Adenosylcobalamin [cytosol] + ADP [cytosol] + H+ [cytosol] + phosphate [cytosol]
   Genes: BN3906_RS08240
   MetaNetX MNXR79875

7. D-alanyl-D-alanine (DalaDala) transport via ABC system
   D-Alanyl-D-alanine [extracellular space] + ATP [cytosol] + H2O [cytosol] → ADP [cytosol] + D-Alanyl-D-alanine [cytosol] + H+ [cytosol] + phosphate [cytosol]
   Genes: BN3906_RS05740 or BN3906_RS05755 or (BN3906_RS05745 or BN3906_RS11560) or BN3906_RS07365 or BN3906_RS05750 or BN3906_RS07360

8. Allatoin transport in via proton symport
   Allantoin [extracellular space] + H+ [extracellular space] ⇌ Allantoin [cytosol] + H+ [cytosol]
   Genes: BN3906_RS05060 or BN3906_RS11250
   MetaNetX MNXR81660

9. arbutin transport via PEP:Pyr PTS
   Arbutin [extracellular space] + Phosphoenolpyruvate [cytosol] → Arbutin 6-phosphate [cytosol] + Pyruvate [cytosol]
   Genes: BN3906_RS00230
   MetaNetX MNXR27756

10. arsenobetaine transport in via ABC system
   Arsenobetaine [extracellular space] + ATP [cytosol] + H2O [cytosol] → ADP [cytosol] + Arsenobetaine [cytosol] + H+ [cytosol] + phosphate [cytosol]
   Genes: BN3906_RS07040 and BN3906_RS07030 and BN3906_RS07035
   MetaNetX MNXR79898

11. arsenobetaine transport in via proton symport
   Arsenobetaine [extracellular space] + H+ [extracellular space] ⇌ Arsenobetaine [cytosol] + H+ [cytosol]
   Genes: BN3906_RS05630 or BN3906_RS11465
   MetaNetX MNXR79899

12. L-asparagine reversible transport via proton symport
   L-asparagine [extracellular space] + H+ [extracellular space] ⇌ L-asparagine [cytosol] + H+ [cytosol]
   Genes: BN3906_RS12400 or BN3906_RS12405
   MetaNetX MNXR849

13. L-aspartate reversible transport via proton symport
   L-aspartate [extracellular space] + H+ [extracellular space] ⇌ L-aspartate [cytosol] + H+ [cytosol]
   Genes: BN3906_RS05070 or BN3906_RS06205
   MetaNetX MNXR873

14. Biotin transport via ABC system
   ATP [cytosol] + Biotin [extracellular space] + H2O [cytosol] → ADP [cytosol] + Biotin [cytosol] + H+ [cytosol] + phosphate [cytosol]
   Genes: BN3906_RS13910 or BN3906_RS00335 or BN3906_RS00330
   MetaNetX MNXR27598

15. butanesulfonate transport via ABC system
   ATP [cytosol] + butanesulfonate [extracellular space] + H2O [cytosol] → ADP [cytosol] + butanesulfonate [cytosol] + H+ [cytosol] + phosphate [cytosol]
   Genes: ((BN3906_RS05090 or BN3906_RS11580) and BN3906_RS05095) or BN3906_RS09050 or BN3906_RS09060
   MetaNetX MNXR55116

16. Benzamide transport via proton symport
   Benzamide [extracellular space] + H+ [extracellular space] ⇌ Benzamide [cytosol] + H+ [cytosol]

17. beta-glucuronidase reaction product export Benzoate
   benzoate [cytosol] → benzoate [extracellular space]

18. Calcium transport via proton antiport, irreversible
   calcium(2+) [extracellular space] + H+ [cytosol] → calcium(2+) [cytosol] + H+ [extracellular space]
   MetaNetX MNXR1036

19. Cob(1)alamin transport via ABC system, EC 3.6.3.33
   ATP [cytosol] + Cob(I)alamin [extracellular space] + H2O [cytosol] → ADP [cytosol] + Cob(I)alamin [cytosol] + H+ [cytosol] + phosphate [cytosol]
   Genes: BN3906_RS08240
   MetaNetX MNXR81871

20. Cob(II)alamin transport via ABC system
   ATP [cytosol] + Cob(II)alamin [extracellular space] + H2O [cytosol] → ADP [cytosol] + Cob(II)alamin [cytosol] + H+ [cytosol] + phosphate [cytosol]
   Genes: BN3906_RS08240
   MetaNetX MNXR79901

21. cadmium transport out via ABC system, EC 3.6.3.3, 3.6.3.46
   ATP [cytosol] + Cadmium [cytosol] + H2O [cytosol] → ADP [cytosol] + Cadmium [extracellular space] + H+ [cytosol] + phosphate [cytosol]
   Genes: BN3906_RS06350 or BN3906_RS04145 or BN3906_RS06380 or BN3906_RS05390
   MetaNetX MNXR19981

22. cadmium transport out via antiport, reversible
   Cadmium [cytosol] + H+ [extracellular space] + potassium [extracellular space] ⇌ Cadmium [extracellular space] + H+ [cytosol] + potassium [cytosol]
   Genes: BN3906_RS01005
   MetaNetX MNXR79902

23. potassium transport via uniport reversible (facilitated diffusion)
   potassium [extracellular space] ⇌ potassium [cytosol]
   MetaNetX MNXR3189

24. Zinc transport out via antiport
   H+ [extracellular space] + potassium [extracellular space] + Zinc [cytosol] ⇌ H+ [cytosol] + potassium [cytosol] + Zinc [extracellular space]
   Genes: BN3906_RS01005
   MetaNetX MNXR27629

25. zinc transport via ABC system, EC 3.6.3.5
   ATP [cytosol] + H2O [cytosol] + Zinc [extracellular space] → ADP [cytosol] + H+ [cytosol] + phosphate [cytosol] + Zinc [cytosol]
   Genes: (BN3906_RS06960 and (BN3906_RS13875 or BN3906_RS06950) and BN3906_RS13870) or BN3906_RS06965 or (BN3906_RS13880 or BN3906_RS06955)
   MetaNetX MNXR5385

26. L-cysteinylglycine transport via ABC system
   ATP [cytosol] + L-cysteinylglycine [extracellular space] + H2O [cytosol] → ADP [cytosol] + L-cysteinylglycine [cytosol] + H+ [cytosol] + phosphate [cytosol]
   Genes: BN3906_RS05740 or BN3906_RS05755 or (BN3906_RS11560 or BN3906_RS05745) or BN3906_RS07360 or BN3906_RS05750 or BN3906_RS07365
   MetaNetX MNXR1130

27. choline transport via proton symport, reversible
   Choline [extracellular space] + H+ [extracellular space] ⇌ Choline [cytosol] + H+ [cytosol]
   Genes: BN3906_RS11735
   MetaNetX MNXR1146

28. citrate transport in via proton symport
   Citrate [extracellular space] + H+ [extracellular space] → Citrate [cytosol] + H+ [cytosol]
   Genes: BN3906_RS05490 or BN3906_RS05010 or BN3906_RS13130

29. Chloride/proton antiport
   2 Chloride [extracellular space] + H+ [cytosol] ⇌ 2 Chloride [cytosol] + H+ [extracellular space]

30. CO2 Transporter via Diffusion
   CO2 [extracellular space] ⇌ CO2 [cytosol]
   MetaNetX MNXR96810

31. cobalt transport in/out via permease (no H+)
   Co2+ [cytosol] ⇌ Co2+ [extracellular space]
   Genes: BN3906_RS01385
   MetaNetX MNXR82021

32. cytosine transport in via proton symport
   cytosine [extracellular space] + H+ [extracellular space] → cytosine [cytosol] + H+ [cytosol]
   Genes: BN3906_RS05060 or BN3906_RS11250

33. Crotono-betaine ABC transport
   ATP [cytosol] + crotonobetaine [extracellular space] + H2O [cytosol] → ADP [cytosol] + crotonobetaine [cytosol] + H+ [cytosol] + phosphate [cytosol]
   Genes: BN3906_RS07040 and BN3906_RS07035 and BN3906_RS07030
   MetaNetX MNXR1315

34. ethanesulfonate transport via ABC system
   ATP [cytosol] + ethanesulfonate [extracellular space] + H2O [cytosol] → ADP [cytosol] + ethanesulfonate [cytosol] + H+ [cytosol] + phosphate [cytosol]
   Genes: ((BN3906_RS05090 or BN3906_RS11580) and BN3906_RS05095) or BN3906_RS09050 or BN3906_RS09060
   MetaNetX MNXR68817

35. ethanol reversible transport via proton symport
   Ethanol [extracellular space] + H+ [extracellular space] ⇌ Ethanol [cytosol] + H+ [cytosol]

36. Transport of Iron (Fe2+)
   Fe2+ [extracellular space] → Fe2+ [cytosol]
   Genes: BN3906_RS00975
   MetaNetX MNXR99505

37. iron (III) transport via ABC system, EC 3.6.3.30
   ATP [cytosol] + Fe3+ [extracellular space] + H2O [cytosol] → ADP [cytosol] + Fe3+ [cytosol] + H+ [cytosol] + phosphate [cytosol]
   MetaNetX MNXR2227

38. iron III transport
   Fe3+ [extracellular space] → Fe3+ [cytosol]
   Genes: BN3906_RS00980 and (BN3906_RS00985 or BN3906_RS11610)
   MetaNetX MNXR2228

39. formate transport in via proton symport
   Formate [extracellular space] + H+ [extracellular space] ⇌ Formate [cytosol] + H+ [cytosol]
   Genes: BN3906_RS03680
   MetaNetX MNXR2278

40. D-fructose transport via PEP:Pyr PTS
   D-Fructose [extracellular space] + Phosphoenolpyruvate [cytosol] → D-Fructose 1-phosphate [cytosol] + Pyruvate [cytosol]
   Genes: BN3906_RS00230 or BN3906_RS02275 or BN3906_RS02275 or BN3906_RS02275
   MetaNetX MNXR82881

41. fumarate reversible transport via symport
   Fumarate [extracellular space] + H+ [extracellular space] ⇌ Fumarate [cytosol] + H+ [cytosol]
   Genes: BN3906_RS05770
   MetaNetX MNXR2345

42. Galactitol transport via PEP:Pyr PTS
   galactitol [extracellular space] + Phosphoenolpyruvate [cytosol] → Galactitol 1-phosphate [cytosol] + Pyruvate [cytosol]
   Genes: BN3906_RS00230
   MetaNetX MNXR2532

43. D-glucosamine transport via PEP:Pyr PTS
   D-Glucosamine [extracellular space] + Phosphoenolpyruvate [cytosol] → D-Glucosamine 6-phosphate [cytosol] + Pyruvate [cytosol]
   Genes: BN3906_RS00230
   MetaNetX MNXR2545

44. gbbtn[c] ABC transport
   ATP [cytosol] + gamma-butyrobetaine [extracellular space] + H2O [cytosol] → ADP [cytosol] + gamma-butyrobetaine [cytosol] + H+ [cytosol] + phosphate [cytosol]
   Genes: BN3906_RS07040 and BN3906_RS07030 and BN3906_RS07035
   MetaNetX MNXR93926

45. Glycoaldehydye reversible transport
   glycolaldehyde [extracellular space] ⇌ glycolaldehyde [cytosol]
   MetaNetX MNXR2566

46. D-glucose transport via PEP:Pyr PTS
   D-glucose [extracellular space] + Phosphoenolpyruvate [cytosol] → D-Glucose 6-phosphate [cytosol] + Pyruvate [cytosol]
   Genes: BN3906_RS00230 or BN3906_RS00240
   MetaNetX MNXR93928

47. L-glutamate transport via ABC system, EC 3.6.3.21
   ATP [cytosol] + L-glutamate [extracellular space] + H2O [cytosol] → ADP [cytosol] + L-glutamate [cytosol] + H+ [cytosol] + phosphate [cytosol]
   Genes: BN3906_RS00305 or BN3906_RS00300 or BN3906_RS00295
   MetaNetX MNXR39726

48. L-glutamate transport via proton symport, reversible
   L-glutamate [extracellular space] + H+ [extracellular space] ⇌ L-glutamate [cytosol] + H+ [cytosol]
   Genes: BN3906_RS05070 or BN3906_RS06205
   MetaNetX MNXR31615

49. Glycine betaine transport via ABC system
   ATP [cytosol] + glycine betaine [extracellular space] + H2O [cytosol] → ADP [cytosol] + glycine betaine [cytosol] + H+ [cytosol] + phosphate [cytosol]
   Genes: (BN3906_RS07040 and BN3906_RS07030 and BN3906_RS07035) or BN3906_RS07030
   MetaNetX MNXR2744

50. Glycine betaine transport via proton symport, reversible
   glycine betaine [extracellular space] + H+ [extracellular space] ⇌ glycine betaine [cytosol] + H+ [cytosol]
   Genes: (BN3906_RS11465 or BN3906_RS05630) or BN3906_RS08990
   MetaNetX MNXR2745

51. sn-Glycerol 3-phosphate transport via ABC system, EC 3.6.3.20
   ATP [cytosol] + Glycerol 3-phosphate [extracellular space] + H2O [cytosol] → ADP [cytosol] + Glycerol 3-phosphate [cytosol] + H+ [cytosol] + phosphate [cytosol]
   Genes: BN3906_RS08935 or BN3906_RS08955 or BN3906_RS08945
   MetaNetX MNXR2750

52. H2O Transport via Diffusion
   H2O [extracellular space] ⇌ H2O [cytosol]
   Genes: BN3906_RS11275
   MetaNetX MNXR98641

53. Heme transport via ABC system, EC 3.6.3.41
   ATP [cytosol] + H2O [cytosol] + Protoheme [extracellular space] → ADP [cytosol] + H+ [cytosol] + Protoheme [cytosol] + phosphate [cytosol]
   MetaNetX MNXR76153

54. hexanesulfonate transport via ABC system
   ATP [cytosol] + H2O [cytosol] + hexanesulfonate [extracellular space] → ADP [cytosol] + H+ [cytosol] + hexanesulfonate [cytosol] + phosphate [cytosol]
   Genes: (BN3906_RS05095 and (BN3906_RS11580 or BN3906_RS05090)) or BN3906_RS09050 or BN3906_RS09060
   MetaNetX MNXR79916

55. Mercury (Hg+2) ABC transporter
   ATP [cytosol] + H2O [cytosol] + Hg2+ [cytosol] → ADP [cytosol] + H+ [cytosol] + Hg2+ [extracellular space] + phosphate [cytosol]
   Genes: BN3906_RS05390 or BN3906_RS04145 or BN3906_RS06380 or BN3906_RS06350
   MetaNetX MNXR2956

56. L-isoleucine reversible transport via proton symport
   H+ [extracellular space] + L-isoleucine [extracellular space] ⇌ H+ [cytosol] + L-isoleucine [cytosol]
   MetaNetX MNXR3095

57. isethionate transport via ABC system
   ATP [cytosol] + H2O [cytosol] + Isethionic acid [extracellular space] → ADP [cytosol] + H+ [cytosol] + Isethionic acid [cytosol] + phosphate [cytosol]
   Genes: (BN3906_RS05095 and (BN3906_RS11580 or BN3906_RS05090)) or BN3906_RS09050 or BN3906_RS09060
   MetaNetX MNXR3136

58. Potassium ABC transporter, EC 3.6.3.10, 3.6.3.12
   ATP [cytosol] + H2O [cytosol] + potassium [extracellular space] → ADP [cytosol] + H+ [cytosol] + potassium [cytosol] + phosphate [cytosol]
   Genes: BN3906_RS09030 or BN3906_RS09035 or BN3906_RS09025

59. L-cysteate transport via ABC system
   L-cysteate(1-) [extracellular space] + ATP [cytosol] + H2O [cytosol] → L-cysteate(1-) [cytosol] + ADP [cytosol] + H+ [cytosol] + phosphate [cytosol]
   Genes: BN3906_RS05095 and (BN3906_RS05090 or BN3906_RS11580)
   MetaNetX MNXR27800

60. maltose transport via ABC system, EC 3.6.3.19
   ATP [cytosol] + H2O [cytosol] + Maltose [extracellular space] → ADP [cytosol] + H+ [cytosol] + Maltose [cytosol] + phosphate [cytosol]
   Genes: BN3906_RS02610 or BN3906_RS08950 or BN3906_RS02615 or BN3906_RS02605
   MetaNetX MNXR3403

61. maltose transport via PEP:Pyr PTS
   Maltose [extracellular space] + Phosphoenolpyruvate [cytosol] → Maltose 6-phosphate [cytosol] + Pyruvate [cytosol]
   Genes: BN3906_RS00230
   MetaNetX MNXR3404

62. D-malate reversible transport via proton symport
   H+ [extracellular space] + D-Malate [extracellular space] ⇌ H+ [cytosol] + D-Malate [cytosol]
   Genes: BN3906_RS05770

63. D-mannose transport via PEP:Pyr PTS
   D-Mannose [extracellular space] + Phosphoenolpyruvate [cytosol] → D-Mannose 6-phosphate [cytosol] + Pyruvate [cytosol]
   Genes: BN3906_RS00230
   MetaNetX MNXR3429

64. D-methionine transport via ABC system
   ATP [cytosol] + H2O [cytosol] + D-Methionine [extracellular space] → ADP [cytosol] + H+ [cytosol] + D-Methionine [cytosol] + phosphate [cytosol]
   Genes: BN3906_RS02960 and (BN3906_RS02950 or BN3906_RS05165)
   MetaNetX MNXR3489

65. L-methionine S-oxide transport via ABC system
   ATP [cytosol] + H2O [cytosol] + L-Methionine Sulfoxide [extracellular space] → ADP [cytosol] + H+ [cytosol] + L-Methionine Sulfoxide [cytosol] + phosphate [cytosol]
   Genes: (BN3906_RS05165 or BN3906_RS02950) and BN3906_RS02960
   MetaNetX MNXR3496

66. L-methionine R-oxide transport via ABC system
   ATP [cytosol] + H2O [cytosol] + L-methionine-R-sulfoxide [extracellular space] → ADP [cytosol] + H+ [cytosol] + L-methionine-R-sulfoxide [cytosol] + phosphate [cytosol]
   Genes: BN3906_RS02960 and (BN3906_RS05165 or BN3906_RS02950)
   MetaNetX MNXR27805

67. L-methionine transport via ABC system
   ATP [cytosol] + H2O [cytosol] + L-methionine [extracellular space] → ADP [cytosol] + H+ [cytosol] + L-methionine [cytosol] + phosphate [cytosol]
   Genes: ((BN3906_RS02950 or BN3906_RS05165) and BN3906_RS02960) or BN3906_RS02955
   MetaNetX MNXR3503

68. mannitol transport via PEP:Pyr PTS
   D-Mannitol [extracellular space] + Phosphoenolpyruvate [cytosol] → D-Mannitol 1-phosphate [cytosol] + Pyruvate [cytosol]
   Genes: BN3906_RS00230
   MetaNetX MNXR38088

69. manganese transport via ABC system, EC 3.6.3.35
   ATP [cytosol] + H2O [cytosol] + Mn2+ [extracellular space] → ADP [cytosol] + H+ [cytosol] + Mn2+ [cytosol] + phosphate [cytosol]
   Genes: BN3906_RS01875 and BN3906_RS01875 and BN3906_RS01865 and BN3906_RS01870
   MetaNetX MNXR19986

70. manganese transport in via proton symport
   H+ [extracellular space] + Mn2+ [extracellular space] → H+ [cytosol] + Mn2+ [cytosol]
   Genes: BN3906_RS10385
   MetaNetX MNXR69476

71. MOPS transport via ABC system
   ATP [cytosol] + H2O [cytosol] + 3-(n-Morpholino)Propanesulfonic Acid [extracellular space] → ADP [cytosol] + H+ [cytosol] + 3-(n-Morpholino)Propanesulfonic Acid [cytosol] + phosphate [cytosol]
   Genes: (BN3906_RS11580 or BN3906_RS05090) and BN3906_RS05095
   MetaNetX MNXR79918

72. methanesulfonate transport via ABC system (periplasm)
   ATP [cytosol] + H2O [cytosol] + methanesulfonate [extracellular space] → ADP [cytosol] + H+ [cytosol] + methanesulfonate [cytosol] + phosphate [cytosol]
   Genes: ((BN3906_RS11580 or BN3906_RS05090) and BN3906_RS05095) or BN3906_RS09050 or BN3906_RS09060
   MetaNetX MNXR3635

73. Uptake of Nicotinic Acid
   Nicotinate [extracellular space] → Nicotinate [cytosol]
   MetaNetX MNXR3743

74. Sodium Proton Antiporter (H:Na Is 1:1)
   H+ [extracellular space] + Sodium [cytosol] ⇌ H+ [cytosol] + Sodium [extracellular space]
   Genes: BN3906_RS01180 or BN3906_RS01180
   MetaNetX MNXR101803

75. Transport of Ammonium ion, EC 3.2.1.18
   Ammonium [extracellular space] ⇌ Ammonium [cytosol]
   MetaNetX MNXR82602

76. nickel transport via ABC system, EC 3.6.3.24
   ATP [cytosol] + H2O [cytosol] + nickel [extracellular space] → ADP [cytosol] + H+ [cytosol] + nickel [cytosol] + phosphate [cytosol]
   Genes: (BN3906_RS11555 or BN3906_RS06015) or BN3906_RS06020 or (BN3906_RS07370 or BN3906_RS06025)
   MetaNetX MNXR19978

77. nitrite transport in via proton symport, reversible
   H+ [extracellular space] + Nitrite [extracellular space] ⇌ H+ [cytosol] + Nitrite [cytosol]
   Genes: BN3906_RS03680 or BN3906_RS03715
   MetaNetX MNXR101984

78. nitrate transport in via proton symport
   H+ [extracellular space] + Nitrate [extracellular space] → H+ [cytosol] + Nitrate [cytosol]
   Genes: BN3906_RS03715
   MetaNetX MNXR3846

79. O2 transport in via diffusion
   O2 [extracellular space] → O2 [cytosol]

80. Oxalate secretion by diffusion
   oxalate(2-) [cytosol] → oxalate(2-) [extracellular space]

81. Lead (Pb+2) ABC transporter
   ATP [cytosol] + H2O [cytosol] + Lead [cytosol] → ADP [cytosol] + H+ [cytosol] + Lead [extracellular space] + phosphate [cytosol]
   Genes: BN3906_RS06350 or BN3906_RS04145 or BN3906_RS06380 or BN3906_RS05390
   MetaNetX MNXR94339

82. L-phenylalanine reversible transport via proton symport
   H+ [extracellular space] + L-phenylalanine [extracellular space] ⇌ H+ [cytosol] + L-phenylalanine [cytosol]
   Genes: BN3906_RS05515
   MetaNetX MNXR29122

83. phosphate transport via ABC system, EC 3.6.3.27
   ATP [cytosol] + H2O [cytosol] + phosphate [extracellular space] → ADP [cytosol] + H+ [cytosol] + 2 phosphate [cytosol]
   Genes: BN3906_RS08030 or (BN3906_RS01205 or BN3906_RS06165 or BN3906_RS06325) or BN3906_RS08025 or BN3906_RS08020 or BN3906_RS08015
   MetaNetX MNXR4293

84. Transport of Orthophosphate, EC 3.2.1.18
   H+ [extracellular space] + phosphate [extracellular space] ⇌ H+ [cytosol] + phosphate [cytosol]
   Genes: BN3906_RS04060
   MetaNetX MNXR4295

85. Diphosphate export via proton symport
   H+ [cytosol] + Diphosphate [cytosol] → H+ [extracellular space] + Diphosphate [extracellular space]
   Genes: BN3906_RS04060
   MetaNetX MNXR29077

86. Transport of Proline via Pat4
   L-proline [extracellular space] ⇌ L-proline [cytosol]
   Genes: BN3906_RS08990
   MetaNetX MNXR4457

87. L proline transport in via proton symport
   H+ [extracellular space] + L-proline [extracellular space] → H+ [cytosol] + L-proline [cytosol]
   Genes: BN3906_RS08990

88. putrescine transport in via proton symport
   H+ [extracellular space] + Putrescine [extracellular space] → H+ [cytosol] + Putrescine [cytosol]
   MetaNetX MNXR4520

89. riboflavin transport in via proton symport reversible
   H+ [extracellular space] + Riboflavin [extracellular space] ⇌ H+ [cytosol] + Riboflavin [cytosol]
   MetaNetX MNXR4624

90. salicin transport via PEP:Pyr PTS
   Phosphoenolpyruvate [cytosol] + Salicin [extracellular space] → Pyruvate [cytosol] + Salicin 6-phosphate [cytosol]
   Genes: BN3906_RS00230
   MetaNetX MNXR55898

91. D sorbitol transport via PEPPyr PTS
   Phosphoenolpyruvate [cytosol] + D-glucitol [extracellular space] → Pyruvate [cytosol] + D-Sorbitol 6-phosphate [cytosol]
   Genes: BN3906_RS00230
   MetaNetX MNXR4785

92. Siroheme transport via ABC system
   ATP [cytosol] + H2O [cytosol] + Siroheme [extracellular space] → ADP [cytosol] + H+ [cytosol] + phosphate [cytosol] + Siroheme [cytosol]

93. sulfate transport in via proton symport
   H+ [extracellular space] + sulfate [extracellular space] ⇌ H+ [cytosol] + sulfate [cytosol]
   Genes: BN3906_RS07305
   MetaNetX MNXR4870

94. spermidine transport via ABC system, EC 3.6.3.31
   ATP [cytosol] + H2O [cytosol] + Spermidine [extracellular space] → ADP [cytosol] + H+ [cytosol] + phosphate [cytosol] + Spermidine [cytosol]
   MetaNetX MNXR29075

95. succinate transport via proton symport
   H+ [extracellular space] + Succinate [extracellular space] ⇌ H+ [cytosol] + Succinate [cytosol]
   MetaNetX MNXR4949

96. sucrose transport via PEP:Pyr PTS, EC 2.7.1.69
   Phosphoenolpyruvate [cytosol] + Sucrose [extracellular space] → Pyruvate [cytosol] + Sucrose 6-phosphate [cytosol]
   Genes: BN3906_RS00230
   MetaNetX MNXR4963

97. sulfoacetate transport via ABC system
   ATP [cytosol] + H2O [cytosol] + sulfoacetate [extracellular space] → ADP [cytosol] + H+ [cytosol] + phosphate [cytosol] + sulfoacetate [cytosol]
   Genes: ((BN3906_RS11580 or BN3906_RS05090) and BN3906_RS05095) or BN3906_RS09050 or BN3906_RS09060
   MetaNetX MNXR4964

98. sulfate transport via ABC system, EC 3.6.3.25
   ATP [cytosol] + H2O [cytosol] + sulfate [extracellular space] → ADP [cytosol] + H+ [cytosol] + phosphate [cytosol] + sulfate [cytosol]
   Genes: BN3906_RS07730 or (BN3906_RS02865 and BN3906_RS02880 and BN3906_RS02875 and BN3906_RS02870)
   MetaNetX MNXR4968

99. taurine transport via ABC system, EC 3.6.3.36
   ATP [cytosol] + H2O [cytosol] + Taurine [extracellular space] → ADP [cytosol] + H+ [cytosol] + phosphate [cytosol] + Taurine [cytosol]
   Genes: ((BN3906_RS05090 or BN3906_RS11580) and BN3906_RS05095) or BN3906_RS08760
   MetaNetX MNXR4988

100. Thiamine Transport in via Proton Antiport
   H+ [cytosol] + Thiamin [extracellular space] ⇌ H+ [extracellular space] + Thiamin [cytosol]
   Genes: BN3906_RS05060 or BN3906_RS11250
   MetaNetX MNXR104829

101. thymine transport in via proton symport
   H+ [extracellular space] + Thymine [extracellular space] → H+ [cytosol] + Thymine [cytosol]
   Genes: BN3906_RS00245

102. trehalose transport via PEP:Pyr PTS, EC 2.7.1.69
   Phosphoenolpyruvate [cytosol] + Trehalose [extracellular space] → Pyruvate [cytosol] + alpha,alpha-Trehalose 6-phosphate [cytosol]
   Genes: BN3906_RS00230
   MetaNetX MNXR5126

103. L-tryptophan reversible transport via proton symport
   H+ [extracellular space] + L-tryptophan [extracellular space] ⇌ H+ [cytosol] + L-tryptophan [cytosol]
   Genes: BN3906_RS05515
   MetaNetX MNXR5145

104. thiosulfate transport via ABC system, EC 3.6.3.25
   ATP [cytosol] + H2O [cytosol] + thiosulfate(2-) [extracellular space] → ADP [cytosol] + H+ [cytosol] + phosphate [cytosol] + thiosulfate(2-) [cytosol]
   Genes: BN3906_RS02880 or BN3906_RS02865
   MetaNetX MNXR5156

105. L-tyrosine reversible transport via proton symport
   H+ [extracellular space] + L-tyrosine [extracellular space] ⇌ H+ [cytosol] + L-tyrosine [cytosol]
   Genes: BN3906_RS05515
   MetaNetX MNXR5180

106. uracil transport in via proton symport
   H+ [extracellular space] + uracil [extracellular space] → H+ [cytosol] + uracil [cytosol]
   Genes: (BN3906_RS05060 or BN3906_RS11250) or BN3906_RS00245

107. L-valine reversible transport via proton symport
   H+ [extracellular space] + L-valine [extracellular space] ⇌ H+ [cytosol] + L-valine [cytosol]
   MetaNetX MNXR5323

108. xanthine transport in via proton symport
   H+ [extracellular space] + Xanthine [extracellular space] → H+ [cytosol] + Xanthine [cytosol]
   Genes: BN3906_RS04735

109. Major Facilitator (Mfs) Tcdb:2.A.18.6.3
   L-glutamate [extracellular space] + Sodium [extracellular space] → L-glutamate [cytosol] + Sodium [cytosol]
   Genes: BN3906_RS06205

110. Y+Lat2 Utilized Transport
   L-arginine [extracellular space] + Ornithine [cytosol] ⇌ L-arginine [cytosol] + Ornithine [extracellular space]
   Genes: BN3906_RS07255
   MetaNetX MNXR30738

111. Copper transport via ABC system, EC 3.6.3.4
   ATP [cytosol] + Cu2+ [extracellular space] + H2O [cytosol] → ADP [cytosol] + Cu2+ [cytosol] + H+ [cytosol] + phosphate [cytosol]
   Genes: BN3906_RS06350 or BN3906_RS05390 or BN3906_RS04145 or BN3906_RS06380
   MetaNetX MNXR19990

112. Copper export via ATPase, EC 3.6.3, 3.6.3.4
   ATP [cytosol] + Cu2+ [cytosol] + H2O [cytosol] → ADP [cytosol] + Cu2+ [extracellular space] + H+ [cytosol] + phosphate [cytosol]
   Genes: BN3906_RS05390 or BN3906_RS04145 or BN3906_RS06380 or BN3906_RS06350
   MetaNetX MNXR19990

113. magnesium transport via ABC system, EC 3.6.3.2
   ATP [cytosol] + H2O [cytosol] + magnesium [extracellular space] → ADP [cytosol] + H+ [cytosol] + magnesium [cytosol] + phosphate [cytosol]
   MetaNetX MNXR3513

114. magnesium transport in/out via permease (no H+)
   magnesium [cytosol] ⇌ magnesium [extracellular space]
   Genes: BN3906_RS01385
   MetaNetX MNXR3516

Subsystem: Transport, extracellular